EMBL GEMs Lactobacillus ghanensis DSM 18630: Aromatic Compound degradation
Organism: Lactobacillus ghanensis DSM 18630
4 reactions and 1 gene.
The model file names no subsystems; reactions are grouped by the subsystem or pathway that their identifiers have in BiGG, VMH, KEGG or MetaCyc, so a group may be only a fragment of its pathway.

1. Benzoylsuccinyl-CoA thiolase
   CoA + 4 H+ + O-Succinylbenzoyl-CoA <-> Succinyl-CoA + Benzoyl-CoA  (cytosol)

2. Succinyl:benzoate CoA transferase
   4 H+ + Succinyl-CoA + Benzoate <-> Succinate + Benzoyl-CoA  (cytosol)

3. Benzyl alcohol dehydrogenase, EC 1.1.1.90
   NAD+ + Benzyl alcohol <-> H+ + NADH + Benzaldehyde  (cytosol)
   Genes: FC89_RS07075

4. Benzaldehyde dehydrogenase, EC 1.2.1.29
   H2O + NAD+ + Benzaldehyde -> 2 H+ + NADH + Benzoate  (cytosol)